Retinol metabolism in Bacteroides luhongzhouii
Subsystem of 2650158.4 (emmamglass/ProbioticsAndWomensHealth), a genome-scale metabolic model of Bacteroides luhongzhouii. It holds 3 reactions and 2 genes.
The model file names no subsystems; reactions are grouped by the subsystem or pathway that their identifiers have in BiGG, VMH, KEGG or MetaCyc, so a group may be only a fragment of its pathway.
The model names genes by KEGG entries, such as bfr:BF1290. These are probably homologs, not this organism's own genes.

1. Retinol Dehydrogenase (rxn32074_c), EC 1.1.1.1, 1.1.1.105
   Retinol + NAD <=> Retinal + NADH + H+  (cytosol)
   Genes: bfr:BF1290

2. Retinol: Nadp+ Oxidoreductase (rxn33016_c), EC 1.1.1.-, 1.1.1.300
   NADP + Retinol <=> NADPH + H+ + Retinal  (cytosol)
   Genes: bdh:GV66_10115

3. rxn11894 (rxn11894_c), EC 1.1.1.-
   9-cis-Retinol + NADP <=> 9-cis-Retinal + NADPH + H+  (cytosol)
   Genes: bdh:GV66_10115

Genes: bfr:BF1290, bdh:GV66_10115